thiamine diphosphate biosynthesis IV (eukaryotes)

Organism: Ostreococcus lucimarinus
Source: OlucimarinusCyc enzyme list, placed on PMN pathways by enzyme name (computationally predicted pathway/genome database)

Identifier: PWY-6908
Synonyms: thiamin diphosphate biosynthesis IV (eukaryotes); vitamin B1 biosynthesis IV (eukaryotes); thiamine diphosphate biosynthesis (plants)
Pathway class: Thiamine Diphosphate Biosynthesis
Part of: superpathway of thiamine diphosphate biosynthesis III (eukaryotes)
Linked pathways: 4-amino-2-methyl-5-(diphosphooxymethyl)pyrimidine -> 4-amino-2-methyl-5-diphosphomethylpyrimidine biosynthesis II; 4-methyl-5-(2-phosphooxyethyl)thiazole -> thiazole biosynthesis III
Evidence in the reference record: computational

Summary (from the reference record of this pathway):
General Background Thiamine diphosphate, also known as vitamin B1, is known to play a fundamental role in energy metabolism. It is an essential cofactor for a variety of enzymes such as transketolase, pyruvate dehydrogenase, pyruvate decarboxylase, and α-ketoglutarate dehydrogenase [PMID 15326535]. Its discovery followed from the original early research on the anti-beriberi factor found in rice bran. Beriberi, a neurological disease, was particularly prevalent in Asia, where the refining of rice resulted in the removal of the thiamine-containing husk. Thiamine is synthesized de novo by microorganisms, plants and some lower eukaryotes (e.g. Plasmodium), but not by higher eukaryotes, which must obtain it through their diet. About This Pathway Thiamine biosynthesis is composed of the separate formation of the pyrimidine and thiazole moieties, which are subsequently coupled to form thiamine phosphate (see thiamine diphosphate biosynthesis II (Bacillus)). This pathway describes the last part of the thiamine biosynthesis pathway in Staphylococcus aureus - the coupling of the two moieties of thiamine, the thiazole and the pyrimidine, forming thiamine phosphate, and its phosphorylation to the biologically active form, thiamine diphosphate. While most bacteria achieve this phosphorylation in a single step, catalyzed by thiamine monophosphate kinase (thiL) (see thiamine diphosphate biosynthesis II (Bacillus)), eukaryotes lack that enzyme and instead utilize a pathway where thiamine phosphate is first dephosphorylated to thiamine, which is then diphosphorylated to thiamine diphosphate (see superpathway of thiamine diphosphate biosynthesis III (eukaryotes)) [PMID 19888457]. The first step in this pathway is catalyzed in Arabidopsis by the TH1 gene product, a multifunctional, chloroplast-localized protein capable of catalyzing several sequential steps in thiamine (vitamin B1) biosynthesis [PMID 17174261, 16666289]. The next step, Thiamine phosphate phosphatase, has been detected in partially purified Arabidopsis extracts, and was associated with a low molecular weight (~10 kD) protein [PMID 16666289]. However, the exact identity of this enzyme is still not known. The last step in the pathway is catalyzed in Arabidopsis by two similar cytosolic proteins, TPK1 and TPK2 [PMID 17611796]. The subcellular compartmentalization of thiamine biosynthesis is a subject of on-going investigation. While the Arabidopsis proteins TH1, ThiC, and TH1, which catalyze the early parts of the pathway, all localize to the chloroplasts [PMID 18048325, 18332905, 17174261, 11575719], the downstream TPK1 and TPK2 enzymes are both cytosolic in Arabidopsis [PMID 17611796], suggesting that intermediates in the vitamin B1 biosynthesis pathway may need to be transported out of organelles for TPP synthesis to be completed.

Reactions in order:
1. 4-methyl-5-(2-phosphooxyethyl)thiazole + 4-amino-2-methyl-5-(diphosphooxymethyl)pyrimidine + H+ => thiamine phosphate + diphosphate (EC 2.5.1.3; THI-P-SYN-RXN)
   enzyme: thiamine phosphate synthase, encoded by FGENESH1_PG.C_CHR_12000067, E_GWEUK.6.581.1, GWEUK.6.718.1
2. thiamine phosphate + H2O => thiamine + phosphate (EC 3.1.3.100; RXNQT-4191)
   no enzyme is linked to this step in the database
3. thiamine + ATP => H+ + thiamine diphosphate + AMP (EC 2.7.6.2; THIAMIN-PYROPHOSPHOKINASE-RXN)
   enzyme: thiamine pyrophosphokinase, encoded by FGENESH1_PM.C_CHR_1000045, OST_06_020_051

Genes (5): FGENESH1_PG.C_CHR_12000067, E_GWEUK.6.581.1, GWEUK.6.718.1, FGENESH1_PM.C_CHR_1000045, OST_06_020_051
